Organism: Carnobacterium maltaromaticum LMA28. Proteins placed by automatic annotation (unreviewed entries).

Sub-pathway: D-ribose 5-phosphate from D-ribulose 5-phosphate (non-oxidative stage)
Step 1 of 1: ribose-5-phosphate isomerase (EC 5.3.1.6). Genes: rpiA (BN424_564, K8ENG0)
  aldehydo-D-ribose 5-phosphate = D-ribulose 5-phosphate [RHEA:14657]

Sub-pathway: D-ribulose 5-phosphate from D-glucose 6-phosphate (oxidative stage)
Step 1 of 3: glucose-6-phosphate dehydrogenase (NADP(+)) (EC 1.1.1.49); glucose-6-phosphate dehydrogenase [NAD(P)(+)] (EC 1.1.1.363). Genes: zwf (BN424_2064, K8E4Q8)
  D-glucose 6-phosphate + NADP(+) = 6-phospho-D-glucono-1,5-lactone + NADPH + H(+) [RHEA:15841]
Step 3 of 3: phosphogluconate dehydrogenase (NADP(+)-dependent, decarboxylating) (EC 1.1.1.44). Genes: gnd (BN424_2179, K8E504)
  6-phospho-D-gluconate + NADP(+) = D-ribulose 5-phosphate + CO2 + NADPH [RHEA:10116]

Pathway: pentose phosphate pathway (carbohydrate degradation) in Carnobacterium maltaromaticum LMA28.
